Organism: Ovis aries

Ligands in cell-cell communication lists:
1. C5: listed by ConnectomeDB2025; inferred from the human pair; PMID 11773063
2. ENSOARG00020016763: listed by ConnectomeDB2025; inferred from the human pair; PMID 11773063

Receptor: C5AR2